Phenylalanine metabolism - Neisseria sicca
KEGG pathway nsc00360
Organism: Neisseria sicca (Prokaryotes > Bacteria > Betaproteobacteria > Neisseria)
Derived from the reference map by orthology, which does not show that the pathway is active here.
Class: Metabolism > Amino acid metabolism

Reactions:
Phenylpyruvate <=> L-Phenylalanine. L-Phenylalanine + 2-Oxoglutarate <=> Phenylpyruvate + L-Glutamate (R00694, EC 2.6.1.1, 2.6.1.57, 2.6.1.9). Catalysed by aspartate aminotransferase: J7445_08770; histidinol-phosphate aminotransferase: J7445_08180; aromatic-amino-acid transaminase: J7445_08025.
D-Phenylalanine => Phenylpyruvate. D-Phenylalanine + H2O + Quinone <=> Phenylpyruvate + Ammonia + Hydroquinone (R01374, EC 1.4.5.1). Catalysed by D-amino-acid dehydrogenase: J7445_01415.
